beta-Alanine metabolism in Serratia sp. AS12
Subsystem of Path2Models BMID000000141350, a genome-scale metabolic model of Serratia sp. AS12. It holds 9 reactions and 16 genes.
The model assigns no subsystems; reactions are grouped by the KEGG pathway of their KEGG reaction, so a group may be only a fragment of its pathway. Arrows are two-way because the pipeline did not curate directions.

reaction | equation | compartment | EC | gene rule | PMID
MNXR4895_i: S-adenosylmethioninamine:spermidine 3-aminopropyltransferase | H(+) + 5'-S-methyl-5'-thioadenosine + spermine(4+) <-> spermidine(3+) + S-adenosylmethioninaminium | intracellular | 2.5.1.16, 2.5.1.22 | SerAS12_4209 | -
MNXR4888_i: spermidine:(acceptor) oxidoreductase | hydrogen peroxide + propane-1,3-diamine + 4-ammoniobutanal <-> spermidine(3+) + H2O + dioxygen | intracellular | 1.5.3.14, 1.5.99.6 | SerAS12_1752 | -
MNXR4458_i: 3-Hydroxypropionyl-CoA hydro-lyase | H2O + acryloyl-CoA(4-) <-> 3-hydroxypropanoyl-CoA(4-) | intracellular | 4.2.1.116, 4.2.1.17 | SerAS12_0217 or SerAS12_1775 or SerAS12_3149 or SerAS12_3570 | -
MNXR4088_i: (R)-Pantoate:beta-alanine ligase (AMP-forming) | H(+) + diphosphate(3-) + AMP + (R)-pantothenate <-> beta-alanine zwitterion + ATP + (R)-pantoate | intracellular | 6.3.2.1 | SerAS12_4200 or MetaCyc_GH4I_4294_MONOMER | -
MNXR738_i: L-Alanine:3-oxopropanoate aminotransferase | 3-oxopropanoate + L-alanine zwitterion <-> beta-alanine zwitterion + pyruvate | intracellular | 2.6.1.18 | SerAS12_0544 or SerAS12_4415 or MetaCyc_GH4I_571_MONOMER | -
MNXR32735_i: beta-alanine:2-oxoglutarate aminotransferase | 3-oxopropanoate + L-glutamate <-> beta-alanine zwitterion + 2-oxoglutarate | intracellular | 2.6.1.19, 2.6.1.55 | SerAS12_4415 or SerAS12_0544 or MetaCyc_GH4I_4511_MONOMER | -
MNXR855_i: L-aspartate 1-carboxy-lyase (beta-alanine-forming) | H(+) + L-aspartate(1-) <-> CO(2) + beta-alanine zwitterion | intracellular | 4.1.1.11, 4.1.1.15 | SerAS12_4201 or MetaCyc_GH4I_4295_MONOMER | -
MNXR3607_i: 3-Oxopropanoate:NAD+ oxidoreductase (decarboxylating, CoA-acetylating) | CoA + 3-oxopropanoate + NAD(+) <-> NADH(2-) + CO(2) + acetyl-CoA(4-) | intracellular | 1.2.1.-, 1.2.1.18, 1.2.1.27 | SerAS12_4758 or MetaCyc_GH4I_4861_MONOMER | -
MNXR5704_i: 3-Oxopropanoate:NADP+ oxidoreductase (decarboxylating, CoA-acetylating) | CO(2) + acetyl-CoA(4-) + NADPH <-> CoA + 3-oxopropanoate + NADP(+) | intracellular | 1.2.1.-, 1.2.1.18 | SerAS12_4758 | -